Thiamine diphosphate biosynthesis in Caviibacterium pharyngocola

Class: Cofactor biosynthesis. Proteins placed by automatic annotation (unreviewed entries).

Sub-pathway: 4-methyl-5-(2-phosphoethyl)-thiazole from 5-(2-hydroxyethyl)-4-methylthiazole
Step 1 of 1: hydroxyethylthiazole kinase (EC 2.7.1.50). Genes: thiM (CVP04_11990, A0A2M8RSP2), thiM (CVP04_04670, A0A2M8RX15)
  5-(2-hydroxyethyl)-4-methylthiazole + ATP = 4-methyl-5-(2-phosphooxyethyl)-thiazole + ADP + H(+) [RHEA:24212]

Sub-pathway: thiamine phosphate from 4-amino-2-methyl-5-diphosphomethylpyrimidine and 4-methyl-5-(2-phosphoethyl)-thiazole
Step 1 of 1: thiamine phosphate synthase (EC 2.5.1.3). Genes: thiE (CVP04_11985, A0A2M8RSP9)
  2-(2-carboxy-4-methylthiazol-5-yl)ethyl phosphate + 4-amino-2-methyl-5-(diphosphooxymethyl)pyrimidine + 2 H(+) = thiamine phosphate + CO2 + diphosphate [RHEA:47848]
  4-methyl-5-(2-phosphooxyethyl)-thiazole + 4-amino-2-methyl-5-(diphosphooxymethyl)pyrimidine + H(+) = thiamine phosphate + diphosphate [RHEA:22328]
  2-[(2R,5Z)-2-carboxy-4-methylthiazol-5(2H)-ylidene]ethyl phosphate + 4-amino-2-methyl-5-(diphosphooxymethyl)pyrimidine + 2 H(+) = thiamine phosphate + CO2 + diphosphate [RHEA:47844]

Sub-pathway: thiamine diphosphate from thiamine phosphate
Step 1 of 1: thiamine-phosphate kinase (EC 2.7.4.16). Genes: thiL (CVP04_00540, A0A2M8RYL3)
  thiamine phosphate + ATP = thiamine diphosphate + ADP [RHEA:15913]

Not placed at a step:
Member: tRNA uracil 4-sulfurtransferase (EC 2.8.1.4). Genes: thiI (CVP04_11715, A0A2M8RST3)
  [ThiI sulfur-carrier protein]-S-sulfanyl-L-cysteine + a uridine in tRNA + 2 reduced [2Fe-2S]-[ferredoxin] + ATP + H(+) = [ThiI sulfur-carrier protein]-L-cysteine + a 4-thiouridine in tRNA + 2 oxidized [2Fe-2S]-[ferredoxin] + AMP + diphosphate [RHEA:24176]
  [ThiS sulfur-carrier protein]-C-terminal Gly-Gly-AMP + S-sulfanyl-L-cysteinyl-[cysteine desulfurase] + AH2 = [ThiS sulfur-carrier protein]-C-terminal-Gly-aminoethanethioate + L-cysteinyl-[cysteine desulfurase] + A + AMP + 2 H(+) [RHEA:43340]
Other members. Genes: thiD (CVP04_04665, A0A2M8RX07)
